# Chromatin organisation > nucleosome remodeling > INO80 chromatin remodeling complex > component ARP5

Organism: Olea europaea
Source: MapMan bin assignment (PLAZA 5.0)

Genes assigned to this bin (1):
- Oeu016536.1

Identifier: 12.4.3.2
Parent bin: Chromatin organisation > nucleosome remodeling > INO80 chromatin remodeling complex
